Organism: Amaranthus hypochondriacus
Source: AhypochondriacusCyc enzyme list, placed on PMN pathways by enzyme name (computationally predicted pathway/genome database)

Reaction steps:
1. (S)-(+)-allantoin [out] + H+ [out] => (S)-(+)-allantoin [in] + H+ [in] (location: inner membrane (sensu Gram-negative Bacteria))
   no enzyme is linked to this step in the database
2. (S)-(+)-allantoin + H2O => H+ + allantoate (EC 3.5.2.5)
   enzyme: allantoinase, encoded by AH015215
3. 2 H+ + allantoate + H2O => (S)-ureidoglycine + ammonium + CO2 (EC 3.5.3.9)
   enzyme: allantoate amidohydrolase, encoded by AH021936
4. (S)-ureidoglycine + H2O => (S)-ureidoglycolate + ammonium (EC 3.5.3.26)
   enzyme: (S)-ureidoglycine aminohydrolase, encoded by AH018255
5. 2 H+ + H2O + (S)-ureidoglycolate => 2 ammonium + CO2 + glyoxylate (EC 3.5.1.116)
   enzyme: ureidoglycolate amidohydrolase, encoded by AH019407

Genes (4): AH015215, AH021936, AH018255, AH019407

Pathway name: allantoin degradation to glyoxylate II

Identifier: PWY-5692
Pathway class: Allantoin Degradation
Sub-pathways: allantoin degradation to ureidoglycolate II (ammonia producing)
Evidence in the reference record: experimental
References: PMID 10860551

Summary (from the reference record of this pathway):
As part of the allantoin degradation pathway, allantoate can be converted to S-ureidoglycolate in two routes. In one route (EC 3.5.3.4) the nitrogen is liberated as urea and in the other (EC 3.5.3.9) it is liberated as ammonia (the later route is performed in two steps, via the intermediate a (-)-ureidoglycine). In addition, there are two possible routes from S-ureidoglycolate to glyoxylate: In one route (EC 4.3.2.3) nitrogen is liberated as urea, and the other (EC 3.5.3.19) it is liberated as ammonia. There has been an ongoing debate which of these routes is used by the soy bean plant Glycine max. Early reports found that different cultivars were utilizing different routes [PMID 16664492, 16664133, 16665292, 16666035, 10944160]. Specifically, [PMID 16666035] reported that this plant is the first organism in which the whole pathway proceeds without production of urea, and this pathway is described here. It should be noted that a later study questioned this statement, suggesting that the previous investigations may have been misled by side effects of the enzyme inhibitor used. That study proposed that both cultivars are utilizing the same degradation pathway, in which the route from allantoate to S-ureidoglycolate involves the production of ammonia, while the conversion of S-ureidoglycolate to glyoxylate was carried out by EC 4.3.2.3, resulting in production of urea [PMID 15020640] (see allantoin degradation to glyoxylate III).
